# RNA degradation - Staphylococcus capitis subsp. capitis
KEGG pathway scap03018
Organism: Staphylococcus capitis subsp. capitis (Prokaryotes > Bacteria > Bacilli > Staphylococcus)
The steps and any description are KEGG's general ones. This genome's genes are matched to them by orthology.
Class: Genetic Information Processing > Folding, sorting and degradation

The correct processing, quality control and turnover of cellular RNA molecules are critical to many aspects in the expression of genetic information. In eukaryotes, two major pathways of mRNA decay exist and both pathways are initiated by poly(A) shortening of the mRNA. In the 5' to 3' pathway, this is followed by decapping which then permits the 5' to 3' exonucleolytic degradation of transcripts. In the 3' to 5' pathway, the exosome, a large multisubunit complex, plays a key role. The exosome exists in archaeal cells, too. In bacteria, endoribonuclease E, a key enzyme involved in RNA decay and processing, organizes a protein complex called degradosome. RNase E or R interacts with the phosphate-dependent exoribonuclease polynucleotide phosphorylase, DEAD-box helicases, and additional factors in the RNA-degrading complex.

## Genes
- eno (AYP1020_0145): Enolase [K01689; EC 4.2.1.11]
- pnp (AYP1020_0583): Polyribonucleotide nucleotidyltransferase [K00962; EC 2.7.7.8]
- rnr (AYP1020_0149): Ribonuclease R [K12573; EC 3.1.13.1]
- AYP1020_1268: putative DEAD-box ATP-dependent RNA helicase [K05592; EC 5.6.2.7]
- recQ_1 (AYP1020_0090): ATP-dependent DNA helicase RecQ [K03654; EC 5.6.2.4]
- recQ_2 (AYP1020_0789): ATP-dependent DNA helicase RecQ [K03654; EC 5.6.2.4]
- rho (AYP1020_1308): Transcription termination factor Rho [K03628]
- rny (AYP1020_0595): Ribonuclease Y [K18682; EC 3.1.-.-]
- AYP1020_0413: Ribonuclease J 1 [K12574; EC 3.1.-.-]
- AYP1020_0584: Ribonuclease J 2 [K12574; EC 3.1.-.-]
- pfkA (AYP1020_0979): 6-phosphofructokinase [K00850; EC 2.7.1.11]
- dnaK (AYP1020_0878): Heat shock protein 70 [K04043]
- groL (AYP1020_1216): Stress protein H5 [K04077; EC 5.6.1.7]
- hfq (AYP1020_0613): Host factor-I protein [K03666]
- ppk (AYP1020_1648): Polyphosphate kinase [K00937; EC 2.7.4.1]
